A KEGG organism pathway
Organism: Methylobacterium currus (Prokaryotes > Bacteria > Alphaproteobacteria > Methylobacterium)
The steps and any description are KEGG's general ones. This genome's genes are matched to them by orthology.

[Reaction sequence 1 (genes listed for only part of it)]
(1) Chorismate <=> 4-Hydroxybenzoate. Reaction R01302. No gene is listed for this step.
(2) 4-Hydroxybenzoate + all-trans-Polyprenyl diphosphate => 4-Hydroxy-3-polyprenylbenzoate. all-trans-Polyprenyl diphosphate + 4-Hydroxybenzoate <=> 4-Hydroxy-3-polyprenylbenzoate + Diphosphate (R05000, EC 2.5.1.39). Catalysed by 4-hydroxybenzoate polyprenyltransferase: DA075_04820.
(3) 4-Hydroxy-3-polyprenylbenzoate => 2-Polyprenylphenol. 2-Polyprenylphenol + CO2 <=> 4-Hydroxy-3-polyprenylbenzoate (R04985, EC 4.1.1.98). Catalysed by flavin prenyltransferase: DA075_33395.
(4) 2-Polyprenylphenol => 2-Polyprenyl-6-hydroxyphenol. Reaction R08768. No gene is listed for this step.
(5) 2-Polyprenyl-6-hydroxyphenol => 2-Polyprenyl-6-methoxyphenol. 2-Polyprenyl-6-hydroxyphenol + S-Adenosyl-L-methionine <=> 2-Polyprenyl-6-methoxyphenol + S-Adenosyl-L-homocysteine (R08769, EC 2.1.1.222). Catalysed by 2-polyprenyl-6-hydroxyphenyl methylase / 3-demethylubiquinone-9 3-methyltransferase: DA075_19545.
(6) 2-Polyprenyl-6-methoxyphenol => 2-Methoxy-6-all-trans-polyprenyl-1,4-benzoquinol. 2-Polyprenyl-6-methoxyphenol + Oxygen <=> 2-Methoxy-6-all-trans-polyprenyl-1,4-benzoquinol + H2O (R12658, EC 1.14.13.-). Catalysed by 2-octaprenyl-6-methoxyphenol hydroxylase: DA075_11215, DA075_20730.
(7) 2-Methoxy-6-all-trans-polyprenyl-1,4-benzoquinol => 5-Methoxy-2-methyl-3-(all-trans-polyprenyl)benzene-1,4-diol. S-Adenosyl-L-methionine + 2-Methoxy-6-all-trans-polyprenyl-1,4-benzoquinol <=> S-Adenosyl-L-homocysteine + 5-Methoxy-2-methyl-3-(all-trans-polyprenyl)benzene-1,4-diol (R09737, EC 2.1.1.201). Catalysed by demethylmenaquinone methyltransferase / 2-methoxy-6-polyprenyl-1,4-benzoquinol methylase: DA075_32525.
(8) 5-Methoxy-2-methyl-3-(all-trans-polyprenyl)benzene-1,4-diol => 3-Demethylubiquinol. Reaction R12067. No gene is listed for this step.
(9) 3-Demethylubiquinol => Ubiquinol. S-Adenosyl-L-methionine + 3-Demethylubiquinol <=> S-Adenosyl-L-homocysteine + Ubiquinol (R12657, EC 2.1.1.64). Catalysed by 2-polyprenyl-6-hydroxyphenyl methylase / 3-demethylubiquinone-9 3-methyltransferase: DA075_19545.

[Further reactions]
* Demethylmenaquinol => Menaquinol. Demethylmenaquinol + S-Adenosyl-L-methionine <=> Menaquinol + S-Adenosyl-L-homocysteine (R09736, EC 2.1.1.163). Catalysed by demethylmenaquinone methyltransferase / 2-methoxy-6-polyprenyl-1,4-benzoquinol methylase: DA075_32525.
* Phylloquinone => Phylloquinol. Phylloquinone + NADH + H+ <=> Phylloquinol + NAD+ (R03816, EC 1.6.5.2). Catalysed by NAD(P)H dehydrogenase (quinone): DA075_32820; NAD(P)H dehydrogenase (quinone): DA075_21545.
* Menaquinone => Menaquinol. Menaquinone + H+ + NADH <=> Menaquinol + NAD+ (R02964, EC 1.6.5.2). Catalysed by NAD(P)H dehydrogenase (quinone): DA075_32820; NAD(P)H dehydrogenase (quinone): DA075_21545.
* 3-(4-Hydroxyphenyl)pyruvate => Homogentisate. 3-(4-Hydroxyphenyl)pyruvate + Oxygen <=> Homogentisate + CO2 (R02521, EC 1.13.11.27). Catalysed by 4-hydroxyphenylpyruvate dioxygenase: hppD (DA075_16930).
* 4-Hydroxybenzoyl-CoA => 4-Hydroxybenzoate. 4-Hydroxybenzoyl-CoA + H2O <=> 4-Hydroxybenzoate + CoA (R01301, EC 3.1.2.23). Catalysed by 4-hydroxybenzoyl-CoA thioesterase: DA075_12460.
* 2-Polyprenyl-6-methoxyphenol + Oxygen <=> 2-Polyprenyl-6-methoxy-1,4-benzoquinone + H2O (R08773, EC 1.14.13.-). Catalysed by 2-octaprenyl-6-methoxyphenol hydroxylase: DA075_11215, DA075_20730.
* 2-Polyprenyl-6-methoxy-1,4-benzoquinone + S-Adenosyl-L-methionine <=> 2-Polyprenyl-3-methyl-6-methoxy-1,4-benzoquinone + S-Adenosyl-L-homocysteine (R08774). Catalysed by demethylmenaquinone methyltransferase / 2-methoxy-6-polyprenyl-1,4-benzoquinol methylase: DA075_32525.

This pathway is Ubiquinone and other terpenoid-quinone biosynthesis - Methylobacterium currus.
KEGG pathway mee00130
Class: Metabolism > Metabolism of cofactors and vitamins
